Malonyl-CoA biosynthesis in Rhodoferax lacus

Class: Lipid metabolism. Proteins placed by automatic annotation (unreviewed entries).

Sub-pathway: malonyl-CoA from acetyl-CoA
Step 1 of 1: biotin carboxylase (EC 6.3.4.14). Genes: accC (DIC66_19120, A0A3E1R7J7)
  N(6)-biotinyl-L-lysyl-[protein] + hydrogencarbonate + ATP = N(6)-carboxybiotinyl-L-lysyl-[protein] + ADP + phosphate + H(+) [RHEA:13501]
Step 1 of 1: acetyl-CoA carboxytransferase (EC 2.1.3.15). Genes: accD (DIC66_09890, A0A3E1RC25), accA (DIC66_03030, A0A3E1RHM2)
  N(6)-carboxybiotinyl-L-lysyl-[protein] + acetyl-CoA = N(6)-biotinyl-L-lysyl-[protein] + malonyl-CoA [RHEA:54728]
